Organism: Tarenaya hassleriana
Source: MapMan bin assignment (PLAZA 5.0)

HAT histone acetyltransferase module (9):
THA.LOC104804692, THA.LOC104805361, THA.LOC104810917, THA.LOC104814482, THA.LOC104814635, THA.LOC104820016, THA.LOC104822433, THA.LOC104823958, THA.LOC104825315

DUB histone deubiquitinating module (4):
THA.LOC104815300, THA.LOC104799390, THA.LOC104823981, THA.LOC104814982

SPT recruitment module (13):
THA.LOC104801297, THA.LOC104803601, THA.LOC104803873, THA.LOC104804262, THA.LOC104804394, THA.LOC104807223, THA.LOC104811101, THA.LOC104812264, THA.LOC104819254, THA.LOC104819535, THA.LOC104819750, THA.LOC104819931, THA.LOC104821230

Component CHR5 (1):
THA.LOC104826485

MapMan bin: RNA biosynthesis > RNA polymerase II-dependent transcription > transcription co-activation > SAGA complex
Identifier: 15.3.4.3
Parent bin: RNA biosynthesis > RNA polymerase II-dependent transcription > transcription co-activation
Child terms with annotated genes: RNA biosynthesis > RNA polymerase II-dependent transcription > transcription co-activation > SAGA complex > HAT histone acetyltransferase module (9); RNA biosynthesis > RNA polymerase II-dependent transcription > transcription co-activation > SAGA complex > DUB histone deubiquitinating module (4); RNA biosynthesis > RNA polymerase II-dependent transcription > transcription co-activation > SAGA complex > SPT recruitment module (13); RNA biosynthesis > RNA polymerase II-dependent transcription > transcription co-activation > SAGA complex > component CHR5 (1)
